Acetyl-CoA biosynthesis in Achromobacter pulmonis

Class: Metabolic intermediate biosynthesis. Proteins placed by automatic annotation (unreviewed entries).

Sub-pathway: acetyl-CoA from acetate
Step 1 of 2: acetate kinase (EC 2.7.2.1). Genes: ackA (C1I89_31445, A0A2N8K9H3), ackA (C1I89_28340, A0A2N8KBP8), ackA (C1I89_15955, A0A2N8KGI6), ackA (LMG26788_04265, A0A6S7E8P2)
  acetate + ATP = acetyl phosphate + ADP [RHEA:11352]
